# DREB1A targets

Organism: Arabidopsis thaliana
Source: PlantRegMap

Targets with a motif in open or footprinted chromatin (394):
ABCI21 ACD1-LIKE ADT1 AGP18 ALC AT1G01448 AT1G01471 AT1G02370 AT1G02405 AT1G02410 AT1G03370 AT1G04945 AT1G05030 AT1G06720 AT1G06730 AT1G08400 AT1G08410 AT1G10090 AT1G10720 AT1G11785 AT1G14680 AT1G19290 AT1G20100 AT1G20110 AT1G20823
AT1G27400 AT1G29470 AT1G30580 AT1G34220 AT1G45165 AT1G48170 AT1G51090 AT1G51440 AT1G52270 AT1G52630 AT1G53400 AT1G53540 AT1G53633 AT1G61065 AT1G61620 AT1G61770 AT1G64150 AT1G66553 AT1G70000 AT1G70150 AT1G71210 AT1G71420 AT1G71430 AT1G71730 AT1G71740
AT1G72120 AT1G72130 AT1G73875 AT1G73920 AT1G76020 AT1G76590 AT1G77880 AT1G78560 AT1G79290 AT1G79660 AT1G80060 AT1G80510 AT1G80550 AT1G80930 AT1G80980 AT1G80990 AT2G02061 AT2G05590 AT2G05812 AT2G05920 AT2G16660 AT2G20495 AT2G20830 AT2G23120 AT2G25737
AT2G28050 AT2G29620 AT2G34300 AT2G34910 AT2G35450 AT2G35460 AT2G39240 AT2G40400 AT2G40770 AT2G41440 AT2G42320 AT2G42520 AT2G42700 AT2G44060 AT2G45820 AT2G45910 AT2G46120 AT2G47844 AT2G47850 AT2G47890 AT3G01450 AT3G04040 AT3G04890 AT3G05510 AT3G05905
AT3G06310 AT3G06320 AT3G06470 AT3G06770 AT3G07000 AT3G07790 AT3G07850 AT3G11591 AT3G13500 AT3G13800 AT3G13910 AT3G14890 AT3G15670 AT3G17710 AT3G18310 AT3G18870 AT3G19340 AT3G20720 AT3G23660 AT3G24190 AT3G24200 AT3G24860 AT3G25210 AT3G25805 AT3G26950
AT3G27110 AT3G27220 AT3G27230 AT3G27865 AT3G28223 AT3G28230 AT3G28480 AT3G42150 AT3G49230 AT3G49420 AT3G51500 AT3G54804 AT3G55940 AT3G56120 AT3G58795 AT3G60340 AT3G60805 AT3G60810 AT3G62620 AT3G62810 AT4G00840 AT4G01000 AT4G01140 AT4G01400 AT4G01590
AT4G01593 AT4G12650 AT4G13070 AT4G13110 AT4G13590 AT4G13990 AT4G15450 AT4G17540 AT4G17560 AT4G18530 AT4G19380 AT4G19610 AT4G20030 AT4G21300 AT4G22760 AT4G23910 AT4G23950 AT4G24160 AT4G25660 AT4G27560 AT4G27720 AT4G27880 AT4G30780 AT4G31290 AT4G31875
AT4G31930 AT4G32350 AT4G33060 AT4G37170 AT5G01280 AT5G01670 AT5G01780 AT5G02850 AT5G04600 AT5G06865 AT5G07135 AT5G08200 AT5G11850 AT5G13200 AT5G15220 AT5G15280 AT5G16010 AT5G16550 AT5G17460 AT5G18700 AT5G18710 AT5G18850 AT5G19025 AT5G19950 AT5G20110
AT5G23903 AT5G24350 AT5G25070 AT5G25080 AT5G26110 AT5G27460 AT5G27470 AT5G35200 AT5G37440 AT5G37480 AT5G37750 AT5G39410 AT5G39785 AT5G40540 AT5G42570 AT5G44320 AT5G44530 AT5G44565 AT5G47660 AT5G49530 AT5G51130 AT5G54720 AT5G55508 AT5G55855 AT5G56140
AT5G57300 AT5G57310 AT5G57720 AT5G57887 AT5G61170 AT5G61412 AT5G61880 AT5G63100 AT5G63380 AT5G63830 AT5G64160 AT5G64420 AT5G64450 AT5G64730 AT5G66270 ATGLR1.2 ATX1 BGLU10 BTI3 CAM5 CDC48C CER7 CGL1 CHX20 ckl4
CLUB COB COQ3 COR15A COX17 CPK15 CSLG1 CXE13 CYCP4;1 CYP83A1 CYSB DCP2 DGK1 DiT1 DRB4 DRT102 EBF1 EC1.5 EDA14 ELC EMB1687 ENODL19 ERD7 ETP1 EXO70D2
FDM3 Fes1C FIP2 FLA13 FLA17 FSD3 FZF G3Pp4 GALS1 GATA6 GATL2 GATL4 GAUT6 GH9B18 GH9B7 GIF3 GILP GLC GLX2-5 GLY3 GMD1 GSA1 HVA22A HVA22E KDTA
KIN1 KIN2 LCAT3 LEA14 LEA18 LEA4-5 LEA7 LTI30 LTI78 LTP12 MAP1D MAPKKK18 MED32 MEE4 MEI1 MES3 MIR777 MORF1 MSD1 MTR4 MUR3 MYC3 NAR1 NDL3 NDP1
NKS1 NLA NOV NP3 NTMC2T5.2 OEP7 OPT4 PBC2 PDE340 PEX13 PGIP1 PH1 PHOS32 PIA1 PLP3a PLP3b PRA1.B2 PRA8 PSB29 PTP1 PUP14 RAB18 RAB1A RAB1C RAD23B
RAP2.1 RAP2.6 RAS1 RCAR1 RCD1 RDR2 RECQL2 RHB1A RHS12 RLP33 ROS3 SCAMP2 SDG20 SERAT1;1 SK21 sks4 sks5 SLK1 SLP2 SPY SR34a SRF8 SRO1 SS1 STIPL1
SUT2 TBL25 TCP11 TET2 TET3 TEX1 Tic20-I Tic20-II TMT3 TOM6 TPR2 TPR3 UBP20 UDG4 VAB1 VEP1 WIP3 WRKY67 WRKY75

Transcription factor gene: AT4G25480
